Folate biosynthesis - Babesia bovis
KEGG pathway bbo00790
Organism: Babesia bovis (Eukaryotes > Protists > Alveolates > Apicomplexans)
The steps and any description are KEGG's general ones. This genome's genes are matched to them by orthology.
Class: Metabolism > Metabolism of cofactors and vitamins

[Reactions]
* 7,8-Dihydroneopterin 3'-triphosphate => 7,8-Dihydroneopterin. 7,8-Dihydroneopterin 3'-triphosphate + 3 H2O <=> 7,8-Dihydroneopterin + 3 Orthophosphate (R04620, EC 3.1.3.1). Catalysed by alkaline phosphatase D: BBOV_I003300.
* Dihydrofolate <=> Tetrahydrofolate. Tetrahydrofolate + NAD+ <=> Dihydrofolate + NADH + H+ (R00936, EC 1.5.1.3). Catalysed by dihydrofolate reductase / thymidylate synthase: BBOV_II000780.
* Dihydrofolate <=> Tetrahydrofolate. Tetrahydrofolate + NADP+ <=> Dihydrofolate + NADPH + H+ (R00939, EC 1.5.1.3). Catalysed by dihydrofolate reductase / thymidylate synthase: BBOV_II000780.
* Dihydrofolate <=> Folate. Dihydrofolate + NAD+ <=> Folate + NADH + H+ (R02235, EC 1.5.1.3). Catalysed by dihydrofolate reductase / thymidylate synthase: BBOV_II000780.
* Folate => Tetrahydrofolate. Tetrahydrofolate + 2 NAD+ <=> Folate + 2 NADH + 2 H+ (R00937, EC 1.5.1.3). Catalysed by dihydrofolate reductase / thymidylate synthase: BBOV_II000780.
* Folate => Tetrahydrofolate. Tetrahydrofolate + 2 NADP+ <=> Folate + 2 NADPH + 2 H+ (R00940, EC 1.5.1.3). Catalysed by dihydrofolate reductase / thymidylate synthase: BBOV_II000780.
* Dihydrofolate <=> Folate. Dihydrofolate + NADP+ <=> Folate + NADPH + H+ (R02236, EC 1.5.1.3). Catalysed by dihydrofolate reductase / thymidylate synthase: BBOV_II000780.
